Organism: Prosthecochloris marina. Proteins placed by automatic annotation (unreviewed entries).

Member: beta-ketoacyl-[acyl-carrier-protein] synthase III (EC 2.3.1.180). Genes: fabH (CR164_04085, A0A317T8T3)
  malonyl-[ACP] + acetyl-CoA + H(+) = 3-oxobutanoyl-[ACP] + CO2 + CoA [RHEA:12080]
Member: 3-oxoacyl-[acyl-carrier-protein] reductase (EC 1.1.1.100). Genes: CR164_04095 (A0A317TB20)
  a (3R)-hydroxyacyl-[ACP] + NADP(+) = a 3-oxoacyl-[ACP] + NADPH + H(+) [RHEA:17397]
Member: beta-ketoacyl-[acyl-carrier-protein] synthase I (EC 2.3.1.41); beta-ketoacyl-[acyl-carrier-protein] synthase II (EC 2.3.1.179). Genes: fabF (CR164_04105, A0A317T881)
  a fatty acyl-[ACP] + malonyl-[ACP] + H(+) = a 3-oxoacyl-[ACP] + holo-[ACP] + CO2 [RHEA:22836]
  (9Z)-hexadecenoyl-[ACP] + malonyl-[ACP] + H(+) = 3-oxo-(11Z)-octadecenoyl-[ACP] + holo-[ACP] + CO2 [RHEA:55040]
Other members. Genes: accB (CR164_05305, A0A317T717), acpP (CR164_04100, A0A317T8D4)

Pathway: fatty acid biosynthesis (lipid metabolism) in Prosthecochloris marina.
